# Aminoacyl-tRNA biosynthesis - Sinorhizobium medicae
KEGG pathway smd00970
Organism: Sinorhizobium medicae (Prokaryotes > Bacteria > Alphaproteobacteria > Sinorhizobium)
Projected from a reference pathway through KEGG orthologs, so not all of it need apply to this organism.
Class: Genetic Information Processing > Translation

Reactions:
- L-Tyrosine => L-Tyrosyl-tRNA(Tyr). ATP + L-Tyrosine + tRNA(Tyr) <=> AMP + Diphosphate + L-Tyrosyl-tRNA(Tyr) (R02918, EC 6.1.1.1). Catalysed by tyrosyl-tRNA synthetase: Smed_1473.
- L-Alanine => L-Alanyl-tRNA. ATP + L-Alanine + tRNA(Ala) <=> AMP + Diphosphate + L-Alanyl-tRNA (R03038, EC 6.1.1.7). Catalysed by alanyl-tRNA synthetase: Smed_1521.
- L-Arginine => L-Arginyl-tRNA(Arg). ATP + L-Arginine + tRNA(Arg) <=> AMP + Diphosphate + L-Arginyl-tRNA(Arg) (R03646, EC 6.1.1.19). Catalysed by arginyl-tRNA synthetase: Smed_1158.
- L-Asparaginyl-tRNA(Asn) => L-Aspartyl-tRNA(Asn). L-Asparaginyl-tRNA(Asn) + L-Glutamate + Orthophosphate + ADP <=> L-Aspartyl-tRNA(Asn) + L-Glutamine + ATP + H2O (R04212, EC 6.3.5.6). Catalysed by aspartyl-tRNA(Asn)/glutamyl-tRNA(Gln) amidotransferase subunit A: Smed_0944, Smed_3413, Smed_2984, Smed_4296; aspartyl-tRNA(Asn)/glutamyl-tRNA(Gln) amidotransferase subunit B: Smed_0946; aspartyl-tRNA(Asn)/glutamyl-tRNA(Gln) amidotransferase subunit C: Smed_0943.
- L-Cysteine => L-Cysteinyl-tRNA(Cys). ATP + L-Cysteine + tRNA(Cys) <=> AMP + Diphosphate + L-Cysteinyl-tRNA(Cys) (R03650, EC 6.1.1.16). Catalysed by cysteinyl-tRNA synthetase: Smed_0713.
- Glutaminyl-tRNA => L-Glutamyl-tRNA(Gln). Glutaminyl-tRNA + L-Glutamate + Orthophosphate + ADP <=> L-Glutamyl-tRNA(Gln) + L-Glutamine + ATP + H2O (R03905, EC 6.3.5.7). Catalysed by aspartyl-tRNA(Asn)/glutamyl-tRNA(Gln) amidotransferase subunit A: Smed_0944, Smed_3413, Smed_2984, Smed_4296; aspartyl-tRNA(Asn)/glutamyl-tRNA(Gln) amidotransferase subunit B: Smed_0946; aspartyl-tRNA(Asn)/glutamyl-tRNA(Gln) amidotransferase subunit C: Smed_0943.
- Glycine => Glycyl-tRNA(Gly). ATP + Glycine + tRNA(Gly) <=> AMP + Diphosphate + Glycyl-tRNA(Gly) (R03654, EC 6.1.1.14). Catalysed by glycyl-tRNA synthetase alpha chain: Smed_0463; glycyl-tRNA synthetase beta chain: Smed_0466.
- L-Histidine => L-Histidyl-tRNA(His). ATP + L-Histidine + tRNA(His) <=> AMP + Diphosphate + L-Histidyl-tRNA(His) (R03655, EC 6.1.1.21). Catalysed by histidyl-tRNA synthetase: Smed_0403.
- L-Isoleucine => L-Isoleucyl-tRNA(Ile). ATP + L-Isoleucine + tRNA(Ile) <=> AMP + Diphosphate + L-Isoleucyl-tRNA(Ile) (R03656, EC 6.1.1.5). Catalysed by isoleucyl-tRNA synthetase: Smed_0412.
- L-Leucine => L-Leucyl-tRNA. ATP + L-Leucine + tRNA(Leu) <=> AMP + Diphosphate + L-Leucyl-tRNA (R03657, EC 6.1.1.4). Catalysed by leucyl-tRNA synthetase: Smed_3198.
- L-Lysine => L-Lysyl-tRNA. ATP + L-Lysine + tRNA(Lys) <=> AMP + Diphosphate + L-Lysyl-tRNA (R03658, EC 6.1.1.6). Catalysed by lysyl-tRNA synthetase, class II: Smed_2800.
- L-Methionine => L-Methionyl-tRNA. ATP + L-Methionine + tRNA(Met) <=> AMP + Diphosphate + L-Methionyl-tRNA (R03659, EC 6.1.1.10). Catalysed by methionyl-tRNA synthetase: Smed_1290.
- L-Methionyl-tRNA + 10-Formyltetrahydrofolate <=> Tetrahydrofolate + N-Formylmethionyl-tRNA (R03940, EC 2.1.2.9). Catalysed by methionyl-tRNA formyltransferase: Smed_0055.
- L-Phenylalanine => L-Phenylalanyl-tRNA(Phe). ATP + L-Phenylalanine + tRNA(Phe) <=> AMP + Diphosphate + L-Phenylalanyl-tRNA(Phe) (R03660, EC 6.1.1.20). Catalysed by phenylalanyl-tRNA synthetase alpha chain: Smed_3486; phenylalanyl-tRNA synthetase beta chain: Smed_3487.
- L-Proline => L-Prolyl-tRNA(Pro). ATP + L-Proline + tRNA(Pro) <=> AMP + Diphosphate + L-Prolyl-tRNA(Pro) (R03661, EC 6.1.1.15). Catalysed by prolyl-tRNA synthetase: Smed_0918.
- L-Serine => L-Seryl-tRNA(Ser). ATP + L-Serine + tRNA(Ser) <=> AMP + Diphosphate + L-Seryl-tRNA(Ser) (R03662, EC 6.1.1.11). Catalysed by seryl-tRNA synthetase: Smed_1167.
- L-Threonine => L-Threonyl-tRNA(Thr). ATP + L-Threonine + tRNA(Thr) <=> AMP + Diphosphate + L-Threonyl-tRNA(Thr) (R03663, EC 6.1.1.3). Catalysed by threonyl-tRNA synthetase: Smed_1054.
- L-Tryptophan => L-Tryptophanyl-tRNA(Trp). ATP + L-Tryptophan + tRNA(Trp) <=> AMP + Diphosphate + L-Tryptophanyl-tRNA(Trp) (R03664, EC 6.1.1.2). Catalysed by tryptophanyl-tRNA synthetase: Smed_0034.
- L-Valine => L-Valyl-tRNA(Val). ATP + L-Valine + tRNA(Val) <=> AMP + Diphosphate + L-Valyl-tRNA(Val) (R03665, EC 6.1.1.9). Catalysed by valyl-tRNA synthetase: Smed_1151.
- L-Aspartate => L-Aspartyl-tRNA(Asp). tRNA(Asp) + L-Aspartate + ATP <=> L-Aspartyl-tRNA(Asp) + Diphosphate + AMP (R05577, EC 6.1.1.12). Catalysed by aspartyl-tRNA synthetase: Smed_0802.
- L-Glutamate => L-Glutamyl-tRNA(Glu). tRNA(Glu) + L-Glutamate + ATP <=> L-Glutamyl-tRNA(Glu) + Diphosphate + AMP (R05578, EC 6.1.1.17). Catalysed by glutamyl-tRNA synthetase: Smed_2799.
- L-Serine => L-Seryl-tRNA(Sec). ATP + L-Serine + tRNA(Sec) <=> AMP + Diphosphate + L-Seryl-tRNA(Sec) (R08218, EC 6.1.1.11). Catalysed by seryl-tRNA synthetase: Smed_1167.

Other genes on the map:
- Smed_R0062: tRNA-Ala [K14218]
- Smed_R0039: tRNA-Ala [K14218]
- Smed_R0048: tRNA-Ala [K14218]
- Smed_R0056: tRNA-Ala [K14218]
- Smed_R0022: tRNA-Ala [K14218]
- Smed_R0001: tRNA-Arg [K14219]
- Smed_R0027: tRNA-Arg [K14219]
- Smed_R0051: tRNA-Arg [K14219]
- Smed_R0064: tRNA-Arg [K14219]
- Smed_R0024: tRNA-Asn [K14220]
- Smed_R0013: tRNA-Asp [K14221]
- Smed_R0014: tRNA-Asp [K14221]
- Smed_R0023: tRNA-Cys [K14222]
- Smed_R0008: tRNA-Gln [K14223]
- Smed_R0007: tRNA-Gln [K14223]
- Smed_R0031: tRNA-Glu [K14224]
- Smed_R0029: tRNA-Glu [K14224]
- Smed_R0030: tRNA-Glu [K14224]
- Smed_R0032: tRNA-Glu [K14224]
- Smed_R0053: tRNA-Gly [K14225]
- Smed_R0017: tRNA-Gly [K14225]
- Smed_R0003: tRNA-Gly [K14225]
- Smed_R0006: tRNA-His [K14226]
- Smed_R0040: tRNA-Ile [K14227]
- Smed_R0055: tRNA-Ile [K14227]
- Smed_R0049: tRNA-Ile [K14227]
- Smed_R0042: tRNA-Leu [K14228]
- Smed_R0020: tRNA-Leu [K14228]
- Smed_R0025: tRNA-Leu [K14228]
- Smed_R0063: tRNA-Leu [K14228]
- Smed_R0019: tRNA-Leu [K14228]
- Smed_R0033: tRNA-Lys [K14229]
- Smed_R0026: tRNA-Lys [K14229]
- Smed_R0043: tRNA-Met [K14230]
- Smed_R0036: tRNA-Met [K14230]
- Smed_R0045: tRNA-Met [K14230]
- Smed_R0059: tRNA-Met [K14230]
- Smed_R0035: tRNA-Met [K14230]
- Smed_R0005: tRNA-Phe [K14231]
- Smed_R0009: tRNA-Pro [K14232]
- Smed_R0011: tRNA-Pro [K14232]
- Smed_R0028: tRNA-Pro [K14232]
- Smed_R0052: tRNA-Ser [K14233]
- Smed_R0021: tRNA-Ser [K14233]
- Smed_R0010: tRNA-Ser [K14233]
- Smed_R0060: tRNA-Ser [K14233]
- Smed_R0015: tRNA-Thr [K14234]
- Smed_R0002: tRNA-Thr [K14234]
- Smed_R0004: tRNA-Thr [K14234]
- Smed_R0018: tRNA-Trp [K14235]
- Smed_R0016: tRNA-Tyr [K14236]
- Smed_R0044: tRNA-Val [K14237]
- Smed_R0012: tRNA-Val [K14237]
